L-isoleucine biosynthesis in Alcaligenes pakistanensis

Class: Amino-acid biosynthesis. Proteins placed by automatic annotation (unreviewed entries).

Sub-pathway: 2-oxobutanoate from L-threonine
Step 1 of 1: threonine ammonia-lyase (EC 4.3.1.19). Genes: ilvA (GCM10010096_21320, A0A8H9M8W5)
  L-threonine = 2-oxobutanoate + NH4(+) [RHEA:22108]

Sub-pathway: L-isoleucine from 2-oxobutanoate
Step 1 of 4: acetolactate synthase (EC 2.2.1.6). Genes: ilvI (GCM10010096_07860, A0A8H9IFQ8), ilvH (GCM10010096_07850, A0A8H9IMU7), GCM10010096_32850 (A0A8H9M8Y7)
  2 pyruvate + H(+) = (2S)-2-acetolactate + CO2 [RHEA:25249]
Step 2 of 4: ketol-acid reductoisomerase (NADP(+)) (EC 1.1.1.86); ketol-acid reductoisomerase [NAD(P)(+)] (EC 1.1.1.383). Genes: ilvC (GCM10010096_07840, A0A8H9IJC1), ilvC (GCM10010096_31860, A0A8H9IJX9)
  (2R)-2,3-dihydroxy-3-methylbutanoate + NADP(+) = (2S)-2-acetolactate + NADPH + H(+) [RHEA:22068]
  (2R,3R)-2,3-dihydroxy-3-methylpentanoate + NADP(+) = (S)-2-ethyl-2-hydroxy-3-oxobutanoate + NADPH + H(+) [RHEA:13493]
Step 3 of 4: dihydroxy-acid dehydratase (EC 4.2.1.9). Genes: ilvD1 (GCM10010096_11520, A0A8H9IHN2)
  (2R)-2,3-dihydroxy-3-methylbutanoate = 3-methyl-2-oxobutanoate + H2O [RHEA:24809]
  (2R,3R)-2,3-dihydroxy-3-methylpentanoate = (S)-3-methyl-2-oxopentanoate + H2O [RHEA:27694]
